AGORA2 Nesterenkonia massiliensis NP1: Starch and sucrose metabolism
Organism: Nesterenkonia massiliensis NP1
5 reactions and 6 genes.
Reactions are grouped by the subsystem they have in other AGORA2 strains.

1. Alpha-Glucosidase (MALT), EC 3.2.1.20
   H2O + Maltose -> 2 D-glucose  (cytoplasm)
   Genes: TX78_RS06755 or TX78_RS06735
   KEGG R00028; MetaNetX MNXR101350

2. maltose trehalose isomerase (MTI), EC 5.4.99.16
   Trehalose <-> Maltose  (cytoplasm)
   Genes: TX78_RS09730
   MetaNetX MNXR3648

3. trehalose-phosphatase (TRE6PP), EC 3.1.3.12
   H2O + alpha,alpha-Trehalose 6-phosphate -> phosphate + Trehalose  (cytoplasm)
   Genes: TX78_RS07165
   MetaNetX MNXR5121

4. trehalose 6-phosphate:phosphate b-D-glucosyltransferase (TRE6PPGT), EC 2.4.1.216
   phosphate + alpha,alpha-Trehalose 6-phosphate <-> D-Glucose 1-phosphate + D-Glucose 6-phosphate  (cytoplasm)
   Genes: TX78_RS09500
   MetaNetX MNXR70913

5. alpha,alpha-trehalose-phosphate synthase (UDP-forming) (TRE6PS), EC 2.4.1.15
   D-Glucose 6-phosphate + UDPglucose -> H+ + alpha,alpha-Trehalose 6-phosphate + UDP  (cytoplasm)
   Genes: TX78_RS07170
   MetaNetX MNXR69996